One subsystem of Gut microbiome atlas model msp_0770, a genome-scale metabolic model of unclassified Lachnoclostridium (metagenomic species pangenome msp_0770): 5 reactions.
The model file names no subsystems; reactions are grouped by the subsystem or pathway that their identifiers have in BiGG, VMH, KEGG or MetaCyc, so a group may be only a fragment of its pathway.

- 2-Oxoglutarate + L-Leucine <-> L-Glutamate + 4MOP in the cytosol. L-Leucine:2-oxoglutarate aminotransferase (EC 2.6.1.42, 2.6.1.6, 2.6.1.67), no gene assigned.
- 2-Oxoglutarate + L-Valine <-> L-Glutamate + 3-Methyl-2-oxobutanoate in the cytosol. L-Valine:2-oxoglutarate aminotransferase (EC 2.6.1.42, 2.6.1.6), no gene assigned.
- 2-Oxoglutarate + L-Isoleucine <-> L-Glutamate + 3MOP in the cytosol. L-Isoleucine:2-oxoglutarate aminotransferase (EC 2.6.1.42), no gene assigned.
- ATP + Propionyl-CoA + H2CO3 -> ADP + Phosphate + H+ + D-methylmalonyl-CoA in the cytosol. Propanoyl-CoA:carbon-dioxide ligase (ADP-forming) (EC 6.4.1.3), no gene assigned.
- FADH2 + Dimethylacryloyl-CoA -> FAD + Isovaleryl-CoA in the cytosol. 3-Methylbutanoyl-CoA:(acceptor) 2,3-oxidoreductase (EC 1.3.99.3, 1.3.99.10), no gene assigned.

Subsystem: Valine, leucine and isoleucine degradation